Glycerophospholipid metabolism in Vibrio natriegens NBRC 15636 = ATCC 14048 = DSM 759
Subsystem of Vibrio-natriegens-ATCC_14048-LB (27410/27410-2020-group-project-group-7_vibrio-natriegens), a genome-scale metabolic model of Vibrio natriegens NBRC 15636 = ATCC 14048 = DSM 759. It holds 151 reactions and 22 genes.
The model file names no subsystems; reactions are grouped by the subsystem or pathway that their identifiers have in BiGG, VMH, KEGG or MetaCyc, so a group may be only a fragment of its pathway.

1. Acyl-(acyl carrier protein):phosphate acyltransferase (C12:0) (ACPPAT120)
   Dodecanoyl-ACP (n-C12:0ACP) + H+ + Phosphate → Acyl carrier protein + Dodecanoly-phosphate (n-C12:0)  (cytosol)
   Genes: WP_020335644.1 or (WP_004406112.1 and WP_020335644.1)

2. Acyl-phosphate:glycerol-3-phosphate acyltransferase (C12:0) (APG3PAT120)
   Dodecanoly-phosphate (n-C12:0) + Glycerol 3-phosphate → 1-dodecanoyl-sn-glycerol 3-phosphate + H+ + Phosphate  (cytosol)
   Genes: WP_020335866.1

3. 1-tetradecanoyl-sn-glycerol 3-phosphate O-acyltransferase (n-C12:0) (AGPAT120), EC 2.3.1.51
   1-dodecanoyl-sn-glycerol 3-phosphate + Dodecanoyl-ACP (n-C12:0ACP) → Acyl carrier protein + 1,2-didodecanoyl-sn-glycerol 3-phosphate  (cytosol)
   Genes: WP_014233066.1

4. CDP-diacylglycerol synthetase (n-C12:0) (DASYN120), EC 2.7.7.41
   CTP + H+ + 1,2-didodecanoyl-sn-glycerol 3-phosphate → CDP-1,2-didodecanoylglycerol + Diphosphate  (cytosol)
   Genes: WP_024373059.1

5. Phosphatidylglycerol synthase (n-C12:0) (PGSA120), EC 2.7.8.5
   CDP-1,2-didodecanoylglycerol + Glycerol 3-phosphate → CMP + H+ + Phosphatidylglycerophosphate (didodecanoyl, n-C12:0)  (cytosol)
   Genes: WP_014232394.1

6. Phosphatidylglycerol phosphate phosphatase (n-C14:0) (PGPP120), EC 3.1.3.27
   H2O + Phosphatidylglycerophosphate (didodecanoyl, n-C12:0) → Phosphatidylglycerol (didodecanoyl, n-C12:0) + Phosphate  (cytosol)
   Genes: WP_020333702.1 or WP_024372613.1

7. Phosphatidylserine syntase (n-C12:0) (PSSA120), EC 2.7.8.8
   CDP-1,2-didodecanoylglycerol + L-Serine → CMP + H+ + Phosphatidylserine (didodecanoyl, n-C12:0)  (cytosol)
   Genes: WP_020334021.1

8. Phosphatidylserine decarboxylase (n-C12:0) (PSD120), EC 4.1.1.65
   H+ + Phosphatidylserine (didodecanoyl, n-C12:0) → CO2 + Phosphatidylethanolamine (didodecanoyl, n-C12:0)  (cytosol)
   Genes: WP_020336190.1

9. Phosphatidate phosphatase (n-C12:0) (PAPA120)
   H2O + 1,2-didodecanoyl-sn-glycerol 3-phosphate → 1,2-Diacyl-sn-glycerol (didodecanoyl, n-C12:0) + Phosphate  (cytosol)
   Genes: WP_024372613.1

10. Diacylglycerol kinase (n-C12:0) (DAGK120)
   1,2-Diacyl-sn-glycerol (didodecanoyl, n-C12:0) + ATP → ADP + H+ + 1,2-didodecanoyl-sn-glycerol 3-phosphate  (cytosol)
   Genes: WP_014230592.1

11. Acylphosphatase (C12:0) (APH120)
   Dodecanoly-phosphate (n-C12:0) + H2O → Dodecanoate (n-C12:0) + 2 H+ + Phosphate  (cytosol)
   Genes: WP_014231913.1

12. Acyl-(acyl carrier protein):phosphate acyltransferase (C14:0) (ACPPAT140)
   H+ + Myristoyl-ACP (n-C14:0ACP) + Phosphate → Acyl carrier protein + Tetradecanoyl-phosphate (n-C14:0)  (cytosol)
   Genes: WP_020335644.1 or (WP_004406112.1 and WP_020335644.1)

13. Acyl-phosphate:glycerol-3-phosphate acyltransferase (C14:0) (APG3PAT140)
   Glycerol 3-phosphate + Tetradecanoyl-phosphate (n-C14:0) → 1-tetradecanoyl-sn-glycerol 3-phosphate + H+ + Phosphate  (cytosol)
   Genes: WP_020335866.1

14. 1-tetradecanoyl-sn-glycerol 3-phosphate O-acyltransferase (n-C14:0) (AGPAT140), EC 2.3.1.51
   1-tetradecanoyl-sn-glycerol 3-phosphate + Myristoyl-ACP (n-C14:0ACP) → Acyl carrier protein + 1,2-ditetradecanoyl-sn-glycerol 3-phosphate  (cytosol)
   Genes: WP_014233066.1

15. CDP-diacylglycerol synthetase (n-C14:0) (DASYN140), EC 2.7.7.41
   CTP + H+ + 1,2-ditetradecanoyl-sn-glycerol 3-phosphate → CDP-1,2-ditetradecanoylglycerol + Diphosphate  (cytosol)
   Genes: WP_024373059.1

16. Phosphatidylglycerol synthase (n-C14:0) (PGSA140)
   CDP-1,2-ditetradecanoylglycerol + Glycerol 3-phosphate → CMP + H+ + Phosphatidylglycerophosphate (ditetradecanoyl, n-C14:0)  (cytosol)
   Genes: WP_014232394.1

17. Phosphatidylglycerol phosphate phosphatase (n-C14:0) (PGPP140)
   H2O + Phosphatidylglycerophosphate (ditetradecanoyl, n-C14:0) → Phosphatidylglycerol (ditetradecanoyl, n-C14:0) + Phosphate  (cytosol)
   Genes: WP_020333702.1 or WP_024372613.1

18. Phosphatidylserine syntase (n-C14:0) (PSSA140)
   CDP-1,2-ditetradecanoylglycerol + L-Serine → CMP + H+ + Phosphatidylserine (ditetradecanoyl, n-C14:0)  (cytosol)
   Genes: WP_020334021.1

19. Phosphatidylserine decarboxylase (n-C14:0) (PSD140)
   H+ + Phosphatidylserine (ditetradecanoyl, n-C14:0) → CO2 + Phosphatidylethanolamine (ditetradecanoyl, n-C14:0)  (cytosol)
   Genes: WP_020336190.1

20. Phosphatidate phosphatase (n-C14:0) (PAPA140)
   H2O + 1,2-ditetradecanoyl-sn-glycerol 3-phosphate → 1,2-Diacyl-sn-glycerol (ditetradecanoyl, n-C14:0) + Phosphate  (cytosol)
   Genes: WP_024372613.1

21. Diacylglycerol kinase (n-C14:0) (DAGK140)
   1,2-Diacyl-sn-glycerol (ditetradecanoyl, n-C14:0) + ATP → ADP + H+ + 1,2-ditetradecanoyl-sn-glycerol 3-phosphate  (cytosol)
   Genes: WP_014230592.1

22. Acylphosphatase (C14:0) (APH140)
   H2O + Tetradecanoyl-phosphate (n-C14:0) → 2 H+ + Phosphate + Tetradecanoate (n-C14:0)  (cytosol)
   Genes: WP_014231913.1

23. Acyl-(acyl carrier protein):phosphate acyltransferase (C14:1) (ACPPAT141)
   H+ + Phosphate + Cis-tetradec-7-enoyl-[acyl-carrier protein] (n-C14:1) → Acyl carrier protein + Tetradecanoyl-phosphate (n-C14:1)  (cytosol)
   Genes: WP_020335644.1 or (WP_004406112.1 and WP_020335644.1)

24. Acyl-phosphate:glycerol-3-phosphate acyltransferase (C14:1) (APG3PAT141)
   Glycerol 3-phosphate + Tetradecanoyl-phosphate (n-C14:1) → 1-tetradec-7-enoyl-sn-glycerol 3-phosphate + H+ + Phosphate  (cytosol)
   Genes: WP_020335866.1

25. 1-tetradec-7-enoyl-sn-glycerol 3-phosphate O-acyltransferase (n-C14:1) (AGPAT141), EC 2.3.1.51
   1-tetradec-7-enoyl-sn-glycerol 3-phosphate + Cis-tetradec-7-enoyl-[acyl-carrier protein] (n-C14:1) → Acyl carrier protein + 1,2-ditetradec-7-enoyl-sn-glycerol 3-phosphate  (cytosol)
   Genes: WP_014233066.1

26. CDP-diacylglycerol synthetase (n-C14:1) (DASYN141), EC 2.7.7.41
   CTP + H+ + 1,2-ditetradec-7-enoyl-sn-glycerol 3-phosphate → CDP-1,2-ditetradec-7-enoylglycerol + Diphosphate  (cytosol)
   Genes: WP_024373059.1

27. Phosphatidylglycerol synthase (n-C14:1) (PGSA141)
   CDP-1,2-ditetradec-7-enoylglycerol + Glycerol 3-phosphate → CMP + H+ + Phosphatidylglycerophosphate (ditetradec-7-enoyl, n-C14:1)  (cytosol)
   Genes: WP_014232394.1

28. Phosphatidylglycerol phosphate phosphatase (n-C14:1) (PGPP141)
   H2O + Phosphatidylglycerophosphate (ditetradec-7-enoyl, n-C14:1) → Phosphatidylglycerol (ditetradec-7-enoyl, n-C14:1) + Phosphate  (cytosol)
   Genes: WP_020333702.1 or WP_024372613.1

29. Phosphatidylserine syntase (n-C14:1) (PSSA141)
   CDP-1,2-ditetradec-7-enoylglycerol + L-Serine → CMP + H+ + Phosphatidylserine (ditetradec-7-enoyl, n-C14:1)  (cytosol)
   Genes: WP_020334021.1

30. Phosphatidylserine decarboxylase (n-C14:1) (PSD141)
   H+ + Phosphatidylserine (ditetradec-7-enoyl, n-C14:1) → CO2 + Phosphatidylethanolamine (ditetradec-7-enoyl, n-C14:1)  (cytosol)
   Genes: WP_020336190.1

31. Phosphatidate phosphatase (n-C14:1) (PAPA141)
   H2O + 1,2-ditetradec-7-enoyl-sn-glycerol 3-phosphate → 1,2-Diacyl-sn-glycerol (ditetradec-7-enoyl, n-C14:1) + Phosphate  (cytosol)
   Genes: WP_024372613.1

32. Diacylglycerol kinase (n-C14:1) (DAGK141)
   1,2-Diacyl-sn-glycerol (ditetradec-7-enoyl, n-C14:1) + ATP → ADP + H+ + 1,2-ditetradec-7-enoyl-sn-glycerol 3-phosphate  (cytosol)
   Genes: WP_014230592.1

33. Acylphosphatase (C14:1) (APH141)
   H2O + Tetradecanoyl-phosphate (n-C14:1) → 2 H+ + Phosphate + Tetradecenoate (n-C14:1)  (cytosol)
   Genes: WP_014231913.1

34. Acyl-(acyl carrier protein):phosphate acyltransferase (C16:0) (ACPPAT160)
   H+ + Palmitoyl-ACP (n-C16:0ACP) + Phosphate → Acyl carrier protein + Hexadecanoyl-phosphate (n-C16:0)  (cytosol)
   Genes: WP_020335644.1 or (WP_004406112.1 and WP_020335644.1)

35. Acyl-phosphate:glycerol-3-phosphate acyltransferase (C16:0) (APG3PAT160)
   Glycerol 3-phosphate + Hexadecanoyl-phosphate (n-C16:0) → 1-hexadecanoyl-sn-glycerol 3-phosphate + H+ + Phosphate  (cytosol)
   Genes: WP_020335866.1

36. 1-hexadecanoyl-sn-glycerol 3-phosphate O-acyltransferase (n-C16:0) (AGPAT160), EC 2.3.1.51
   1-hexadecanoyl-sn-glycerol 3-phosphate + Palmitoyl-ACP (n-C16:0ACP) → Acyl carrier protein + 1,2-dihexadecanoyl-sn-glycerol 3-phosphate  (cytosol)
   Genes: WP_014233066.1

37. CDP-diacylglycerol synthetase (n-C16:0) (DASYN160), EC 2.7.7.41
   CTP + H+ + 1,2-dihexadecanoyl-sn-glycerol 3-phosphate → CDP-1,2-dihexadecanoylglycerol + Diphosphate  (cytosol)
   Genes: WP_024373059.1

38. Phosphatidylglycerol synthase (n-C16:0) (PGSA160), EC 2.7.8.5
   CDP-1,2-dihexadecanoylglycerol + Glycerol 3-phosphate → CMP + H+ + Phosphatidylglycerophosphate (dihexadecanoyl, n-C16:0)  (cytosol)
   Genes: WP_014232394.1

39. Phosphatidylglycerol phosphate phosphatase (n-C16:0) (PGPP160), EC 3.1.3.27
   H2O + Phosphatidylglycerophosphate (dihexadecanoyl, n-C16:0) → Phosphatidylglycerol (dihexadecanoyl, n-C16:0) + Phosphate  (cytosol)
   Genes: WP_020333702.1 or WP_024372613.1

40. Phosphatidylserine syntase (n-C16:0) (PSSA160), EC 2.7.8.8
   CDP-1,2-dihexadecanoylglycerol + L-Serine → CMP + H+ + Phosphatidylserine (dihexadecanoyl, n-C16:0)  (cytosol)
   Genes: WP_020334021.1

41. Phosphatidylserine decarboxylase (n-C16:0) (PSD160), EC 4.1.1.65
   H+ + Phosphatidylserine (dihexadecanoyl, n-C16:0) → CO2 + Phosphatidylethanolamine (dihexadecanoyl, n-C16:0)  (cytosol)
   Genes: WP_020336190.1

42. Phosphatidate phosphatase (n-C16:0) (PAPA160), EC 3.1.3.4
   H2O + 1,2-dihexadecanoyl-sn-glycerol 3-phosphate → 1,2-Diacyl-sn-glycerol (dihexadecanoyl, n-C16:0) + Phosphate  (cytosol)
   Genes: WP_024372613.1

43. Diacylglycerol kinase (n-C16:0) (DAGK160), EC 2.7.1.107
   1,2-Diacyl-sn-glycerol (dihexadecanoyl, n-C16:0) + ATP → ADP + H+ + 1,2-dihexadecanoyl-sn-glycerol 3-phosphate  (cytosol)
   Genes: WP_014230592.1

44. Acylphosphatase (C16:0) (APH160)
   H2O + Hexadecanoyl-phosphate (n-C16:0) → 2 H+ + Hexadecanoate (n-C16:0) + Phosphate  (cytosol)
   Genes: WP_014231913.1

45. 2-acyl-glycerophospho-ethanolamine acyltransferase (n-C16:0) (2AGPEAT160), EC 2.3.1.40
   2-Acyl-sn-glycero-3-phosphoethanolamine (n-C16:0) + ATP + Hexadecanoate (n-C16:0) → AMP + Phosphatidylethanolamine (dihexadecanoyl, n-C16:0) + Diphosphate  (cytosol)
   Genes: WP_020336159.1

46. Acyl-(acyl carrier protein):phosphate acyltransferase (C16:1) (ACPPAT161)
   H+ + Cis-hexadec-9-enoyl-[acyl-carrier protein] (n-C16:1) + Phosphate → Acyl carrier protein + Hexadecanoyl-phosphate (n-C16:1)  (cytosol)
   Genes: WP_020335644.1 or (WP_004406112.1 and WP_020335644.1)

47. Acyl-phosphate:glycerol-3-phosphate acyltransferase (C16:1) (APG3PAT161)
   Glycerol 3-phosphate + Hexadecanoyl-phosphate (n-C16:1) → 1-hexadec-9-enoyl-sn-glycerol 3-phosphate + H+ + Phosphate  (cytosol)
   Genes: WP_020335866.1

48. 1-hexadec-7-enoyl-sn-glycerol 3-phosphate O-acyltransferase (n-C16:1) (AGPAT161), EC 2.3.1.51
   1-hexadec-9-enoyl-sn-glycerol 3-phosphate + Cis-hexadec-9-enoyl-[acyl-carrier protein] (n-C16:1) → Acyl carrier protein + 1,2-dihexadec-9-enoyl-sn-glycerol 3-phosphate  (cytosol)
   Genes: WP_014233066.1

49. CDP-diacylglycerol synthetase (n-C16:1) (DASYN161), EC 2.7.7.41
   CTP + H+ + 1,2-dihexadec-9-enoyl-sn-glycerol 3-phosphate → CDP-1,2-dihexadec-9-enoylglycerol + Diphosphate  (cytosol)
   Genes: WP_024373059.1

50. Phosphatidylglycerol synthase (n-C16:1) (PGSA161), EC 2.7.8.5
   CDP-1,2-dihexadec-9-enoylglycerol + Glycerol 3-phosphate → CMP + H+ + Phosphatidylglycerophosphate (dihexadec-9-enoyl, n-C16:1)  (cytosol)
   Genes: WP_014232394.1

51. Phosphatidylglycerol phosphate phosphatase (n-C16:1) (PGPP161), EC 3.1.3.27
   H2O + Phosphatidylglycerophosphate (dihexadec-9-enoyl, n-C16:1) → Phosphatidylglycerol (dihexadec-9-enoyl, n-C16:1) + Phosphate  (cytosol)
   Genes: WP_020333702.1 or WP_024372613.1

52. Phosphatidylserine syntase (n-C16:1) (PSSA161), EC 2.7.8.8
   CDP-1,2-dihexadec-9-enoylglycerol + L-Serine → CMP + H+ + Phosphatidylserine (dihexadec-9-enoyl, n-C16:1)  (cytosol)
   Genes: WP_020334021.1

53. Phosphatidylserine decarboxylase (n-C16:1) (PSD161), EC 4.1.1.65
   H+ + Phosphatidylserine (dihexadec-9-enoyl, n-C16:1) → CO2 + Phosphatidylethanolamine (dihexadec-9enoyl, n-C16:1)  (cytosol)
   Genes: WP_020336190.1

54. Phosphatidate phosphatase (n-C16:1) (PAPA161)
   H2O + 1,2-dihexadec-9-enoyl-sn-glycerol 3-phosphate → 1,2-Diacyl-sn-glycerol (dihexadec-9-enoyl, n-C16:1) + Phosphate  (cytosol)
   Genes: WP_024372613.1

55. Diacylglycerol kinase (n-C16:1) (DAGK161)
   1,2-Diacyl-sn-glycerol (dihexadec-9-enoyl, n-C16:1) + ATP → ADP + H+ + 1,2-dihexadec-9-enoyl-sn-glycerol 3-phosphate  (cytosol)
   Genes: WP_014230592.1

56. Acylphosphatase (C16:1) (APH161)
   H2O + Hexadecanoyl-phosphate (n-C16:1) → 2 H+ + Hexadecenoate (n-C16:1) + Phosphate  (cytosol)
   Genes: WP_014231913.1

57. Acyl-(acyl carrier protein):phosphate acyltransferase (C18:0) (ACPPAT180)
   H+ + Octadecanoyl-ACP (n-C18:0ACP) + Phosphate → Acyl carrier protein + Octadecanoyl-phosphate (n-C18:0)  (cytosol)
   Genes: WP_020335644.1 or (WP_004406112.1 and WP_020335644.1)

58. Acyl-phosphate:glycerol-3-phosphate acyltransferase (C18:0) (APG3PAT180)
   Glycerol 3-phosphate + Octadecanoyl-phosphate (n-C18:0) → 1-octadecanoyl-sn-glycerol 3-phosphate + H+ + Phosphate  (cytosol)
   Genes: WP_020335866.1

59. 1-octadecanoyl-sn-glycerol 3-phosphate O-acyltransferase (n-C18:0) (AGPAT180), EC 2.3.1.51
   1-octadecanoyl-sn-glycerol 3-phosphate + Octadecanoyl-ACP (n-C18:0ACP) → Acyl carrier protein + 1,2-dioctadecanoyl-sn-glycerol 3-phosphate  (cytosol)
   Genes: WP_014233066.1

60. CDP-diacylglycerol synthetase (n-C18:0) (DASYN180), EC 2.7.7.41
   CTP + H+ + 1,2-dioctadecanoyl-sn-glycerol 3-phosphate → CDP-1,2-dioctadecanoylglycerol + Diphosphate  (cytosol)
   Genes: WP_024373059.1

61. Phosphatidylglycerol synthase (n-C18:0) (PGSA180), EC 2.7.8.5
   CDP-1,2-dioctadecanoylglycerol + Glycerol 3-phosphate → CMP + H+ + Phosphatidylglycerophosphate (dioctadecanoyl, n-C18:0)  (cytosol)
   Genes: WP_014232394.1

62. Phosphatidylglycerol phosphate phosphatase (n-C18:0) (PGPP180), EC 3.1.3.27
   H2O + Phosphatidylglycerophosphate (dioctadecanoyl, n-C18:0) → Phosphatidylglycerol (dioctadecanoyl, n-C18:0) + Phosphate  (cytosol)
   Genes: WP_020333702.1 or WP_024372613.1

63. Phosphatidylserine syntase (n-C18:0) (PSSA180), EC 2.7.8.8
   CDP-1,2-dioctadecanoylglycerol + L-Serine → CMP + H+ + Phosphatidylserine (dioctadecanoyl, n-C18:0)  (cytosol)
   Genes: WP_020334021.1

64. Phosphatidylserine decarboxylase (n-C18:0) (PSD180), EC 4.1.1.65
   H+ + Phosphatidylserine (dioctadecanoyl, n-C18:0) → CO2 + Phosphatidylethanolamine (dioctadecanoyl, n-C18:0)  (cytosol)
   Genes: WP_020336190.1

65. Phosphatidate phosphatase (n-C18:0) (PAPA180)
   H2O + 1,2-dioctadecanoyl-sn-glycerol 3-phosphate → 1,2-Diacyl-sn-glycerol (dioctadecanoyl, n-C18:0) + Phosphate  (cytosol)
   Genes: WP_024372613.1

66. Diacylglycerol kinase (n-C18:0) (DAGK180)
   1,2-Diacyl-sn-glycerol (dioctadecanoyl, n-C18:0) + ATP → ADP + H+ + 1,2-dioctadecanoyl-sn-glycerol 3-phosphate  (cytosol)
   Genes: WP_014230592.1

67. Acylphosphatase (C18:0) (APH180)
   H2O + Octadecanoyl-phosphate (n-C18:0) → 2 H+ + Octadecanoate (n-C18:0) + Phosphate  (cytosol)
   Genes: WP_014231913.1

68. 2-acyl-glycerophospho-ethanolamine acyltransferase (n-C18:0) (2AGPEAT180), EC 2.3.1.40
   2-Acyl-sn-glycero-3-phosphoethanolamine (n-C18:0) + ATP + Octadecanoate (n-C18:0) → AMP + Phosphatidylethanolamine (dioctadecanoyl, n-C18:0) + Diphosphate  (cytosol)
   Genes: WP_020336159.1

69. Acyl-(acyl carrier protein):phosphate acyltransferase (C18:1) (ACPPAT181)
   H+ + Cis-octadec-11-enoyl-[acyl-carrier protein] (n-C18:1) + Phosphate → Acyl carrier protein + Octadecanoyl-phosphate (n-C18:1)  (cytosol)
   Genes: WP_020335644.1 or (WP_004406112.1 and WP_020335644.1)

70. Acyl-phosphate:glycerol-3-phosphate acyltransferase (C18:1) (APG3PAT181)
   Glycerol 3-phosphate + Octadecanoyl-phosphate (n-C18:1) → 1-octadec-11-enoyl-sn-glycerol 3-phosphate + H+ + Phosphate  (cytosol)
   Genes: WP_020335866.1

71. 1-octadec-7-enoyl-sn-glycerol 3-phosphate O-acyltransferase (n-C18:1) (AGPAT181), EC 2.3.1.51
   1-octadec-11-enoyl-sn-glycerol 3-phosphate + Cis-octadec-11-enoyl-[acyl-carrier protein] (n-C18:1) → Acyl carrier protein + 1,2-dioctadec-11-enoyl-sn-glycerol 3-phosphate  (cytosol)
   Genes: WP_014233066.1

72. CDP-diacylglycerol synthetase (n-C18:1) (DASYN181), EC 2.7.7.41
   CTP + H+ + 1,2-dioctadec-11-enoyl-sn-glycerol 3-phosphate → CDP-1,2-dioctadec-11-enoylglycerol + Diphosphate  (cytosol)
   Genes: WP_024373059.1

73. Phosphatidylglycerol synthase (n-C18:1) (PGSA181), EC 2.7.8.5
   CDP-1,2-dioctadec-11-enoylglycerol + Glycerol 3-phosphate → CMP + H+ + Phosphatidylglycerophosphate (dioctadec-11-enoyl, n-C18:1)  (cytosol)
   Genes: WP_014232394.1

74. Phosphatidylglycerol phosphate phosphatase (n-C18:1) (PGPP181), EC 3.1.3.27
   H2O + Phosphatidylglycerophosphate (dioctadec-11-enoyl, n-C18:1) → Phosphatidylglycerol (dioctadec-11-enoyl, n-C18:1) + Phosphate  (cytosol)
   Genes: WP_020333702.1 or WP_024372613.1

75. Phosphatidylserine syntase (n-C18:1) (PSSA181), EC 2.7.8.8
   CDP-1,2-dioctadec-11-enoylglycerol + L-Serine → CMP + H+ + Phosphatidylserine (dioctadec-11-enoyl, n-C18:1)  (cytosol)
   Genes: WP_020334021.1

76. Phosphatidylserine decarboxylase (n-C18:1) (PSD181), EC 4.1.1.65
   H+ + Phosphatidylserine (dioctadec-11-enoyl, n-C18:1) → CO2 + Phosphatidylethanolamine (dioctadec-11-enoyl, n-C18:1)  (cytosol)
   Genes: WP_020336190.1

77. Phosphatidate phosphatase (n-C18:1) (PAPA181)
   H2O + 1,2-dioctadec-11-enoyl-sn-glycerol 3-phosphate → 1,2-Diacyl-sn-glycerol (dioctadec-11-enoyl, n-C18:1) + Phosphate  (cytosol)
   Genes: WP_024372613.1

78. Diacylglycerol kinase (n-C18:1) (DAGK181)
   1,2-Diacyl-sn-glycerol (dioctadec-11-enoyl, n-C18:1) + ATP → ADP + H+ + 1,2-dioctadec-11-enoyl-sn-glycerol 3-phosphate  (cytosol)
   Genes: WP_014230592.1

79. Acylphosphatase (C18:1) (APH181)
   H2O + Octadecanoyl-phosphate (n-C18:1) → 2 H+ + Octadecenoate (n-C18:1) + Phosphate  (cytosol)
   Genes: WP_014231913.1

80. Glycerophosphodiester phosphodiesterase (Glycerophosphocholine) (GPDDA1), EC 3.1.4.46
   Sn-Glycero-3-phosphocholine + H2O → Choline + Glycerol 3-phosphate + H+  (cytosol)
   Genes: WP_020334316.1 or WP_024373029.1

81. Glycerol-3-phosphate acyltransferase (C12:0) (G3PAT120), EC 2.3.1.15
   Dodecanoyl-ACP (n-C12:0ACP) + Glycerol 3-phosphate → 1-dodecanoyl-sn-glycerol 3-phosphate + Acyl carrier protein  (cytosol)
   Genes: WP_004406112.1 or WP_020334036.1 or (WP_004406112.1 and WP_020334036.1)

82. Glycerol-3-phosphate acyltransferase (C14:0) (G3PAT140), EC 2.3.1.15
   Glycerol 3-phosphate + Myristoyl-ACP (n-C14:0ACP) → 1-tetradecanoyl-sn-glycerol 3-phosphate + Acyl carrier protein  (cytosol)
   Genes: WP_004406112.1 or WP_020334036.1 or (WP_004406112.1 and WP_020334036.1)

83. Glycerol-3-phosphate acyltransferase (C14:1) (G3PAT141), EC 2.3.1.15
   Glycerol 3-phosphate + Cis-tetradec-7-enoyl-[acyl-carrier protein] (n-C14:1) → 1-tetradec-7-enoyl-sn-glycerol 3-phosphate + Acyl carrier protein  (cytosol)
   Genes: WP_004406112.1 or WP_020334036.1 or (WP_004406112.1 and WP_020334036.1)

84. Glycerol-3-phosphate acyltransferase (C16:0) (G3PAT160), EC 2.3.1.15
   Glycerol 3-phosphate + Palmitoyl-ACP (n-C16:0ACP) → 1-hexadecanoyl-sn-glycerol 3-phosphate + Acyl carrier protein  (cytosol)
   Genes: WP_004406112.1 or WP_020334036.1 or (WP_004406112.1 and WP_020334036.1)

85. Glycerol-3-phosphate acyltransferase (C16:1) (G3PAT161), EC 2.3.1.15
   Glycerol 3-phosphate + Cis-hexadec-9-enoyl-[acyl-carrier protein] (n-C16:1) → 1-hexadec-9-enoyl-sn-glycerol 3-phosphate + Acyl carrier protein  (cytosol)
   Genes: WP_004406112.1 or WP_020334036.1 or (WP_004406112.1 and WP_020334036.1)

86. Glycerol-3-phosphate acyltransferase (C18:0) (G3PAT180), EC 2.3.1.15
   Glycerol 3-phosphate + Octadecanoyl-ACP (n-C18:0ACP) → 1-octadecanoyl-sn-glycerol 3-phosphate + Acyl carrier protein  (cytosol)
   Genes: WP_004406112.1 or WP_020334036.1 or (WP_004406112.1 and WP_020334036.1)

87. Glycerol-3-phosphate acyltransferase (C18:1) (G3PAT181), EC 2.3.1.15
   Glycerol 3-phosphate + Cis-octadec-11-enoyl-[acyl-carrier protein] (n-C18:1) → 1-octadec-11-enoyl-sn-glycerol 3-phosphate + Acyl carrier protein  (cytosol)
   Genes: WP_004406112.1 or WP_020334036.1 or (WP_004406112.1 and WP_020334036.1)

88. Glycerol-3-phosphate dehydrogenase (NAD) (G3PD1), EC 1.1.1.94
   Glycerol 3-phosphate + NAD+ ⇌ Dihydroxyacetone phosphate + H+ + NADH  (cytosol)
   Genes: WP_014233865.1

89. Glycerol-3-phosphate dehydrogenase (NADP) (G3PD2_1), EC 1.1.1.94
   Dihydroxyacetone phosphate + H+ + NADPH → Glycerol 3-phosphate + NADP+  (cytosol)
   Genes: WP_020336194.1

90. Glycerophosphodiester phosphodiesterase (Glycerophosphocholine) (GPDDA1pp), EC 3.1.4.46
   Sn-Glycero-3-phosphocholine + H2O → Choline + Glycerol 3-phosphate + H+  (periplasm)
   Genes: WP_020334316.1

91. Glycerophosphodiester phosphodiesterase (Glycerophosphoserine) (GPDDA3), EC 3.1.4.46
   Glycerophosphoserine + H2O → Glycerol 3-phosphate + H+ + L-Serine  (cytosol)
   Genes: WP_020334316.1 or WP_024373029.1

92. Glycerophosphodiester phosphodiesterase (Glycerophosphoserine) (GPDDA3pp), EC 3.1.4.46
   Glycerophosphoserine + H2O → Glycerol 3-phosphate + H+ + L-Serine  (periplasm)
   Genes: WP_020334316.1

93. Glycerophosphodiester phosphodiesterase (Glycerophosphoglycerol) (GPDDA4), EC 3.1.4.46
   Glycerophosphoglycerol + H2O → Glycerol + Glycerol 3-phosphate + H+  (cytosol)
   Genes: WP_020334316.1 or WP_024373029.1

94. Glycerophosphodiester phosphodiesterase (Glycerophosphoglycerol) (GPDDA4pp), EC 3.1.4.46
   Glycerophosphoglycerol + H2O → Glycerol + Glycerol 3-phosphate + H+  (periplasm)
   Genes: WP_020334316.1

95. Cardiolipin synthase (periplasmic, n-C12:0) (CLPNS120pp)
   2 Phosphatidylglycerol (didodecanoyl, n-C12:0) ⇌ Cardiolipin (tetradodecanoyl, n-C12:0) + Glycerol  (periplasm)
   Genes: WP_014231527.1 or WP_014233632.1

96. Cardiolipin hydrolase (periplasm, n-C12:0) (CLPNH120pp)
   Cardiolipin (tetradodecanoyl, n-C12:0) + H2O → H+ + 1,2-didodecanoyl-sn-glycerol 3-phosphate + Phosphatidylglycerol (didodecanoyl, n-C12:0)  (periplasm)

97. Phospholipase A2 (phosphatidate, n-C12:0) (periplasm) (PLIPA2A120pp), EC 3.1.1.4
   H2O + 1,2-didodecanoyl-sn-glycerol 3-phosphate → 1-dodecanoyl-sn-glycerol 3-phosphate + Dodecanoate (n-C12:0) + H+  (periplasm)

98. Lysophospholipase L1 (2-acylglycerophosphotidate, n-C12:0) (periplasm) (LPLIPAL1A120pp), EC 3.1.1.5
   1-dodecanoyl-sn-glycerol 3-phosphate + H2O → Dodecanoate (n-C12:0) + Glycerol 3-phosphate + H+  (periplasm)
   Genes: WP_014234243.1

99. Cardiolipin synthase (periplasmic, n-C14:0) (CLPNS140pp)
   2 Phosphatidylglycerol (ditetradecanoyl, n-C14:0) ⇌ Cardiolipin (tetratetradecanoyl, n-C14:0) + Glycerol  (periplasm)
   Genes: WP_014231527.1 or WP_014233632.1

100. Cardiolipin hydrolase (periplasm, n-C14:0) (CLPNH140pp)
   Cardiolipin (tetratetradecanoyl, n-C14:0) + H2O → H+ + 1,2-ditetradecanoyl-sn-glycerol 3-phosphate + Phosphatidylglycerol (ditetradecanoyl, n-C14:0)  (periplasm)

101. Phospholipase A2 (phosphatidate, n-C14:0) (periplasm) (PLIPA2A140pp), EC 3.1.1.4
   H2O + 1,2-ditetradecanoyl-sn-glycerol 3-phosphate → 1-tetradecanoyl-sn-glycerol 3-phosphate + H+ + Tetradecanoate (n-C14:0)  (periplasm)

102. Lysophospholipase L1 (2-acylglycerophosphotidate, n-C14:0) (periplasm) (LPLIPAL1A140pp), EC 3.1.1.5
   1-tetradecanoyl-sn-glycerol 3-phosphate + H2O → Glycerol 3-phosphate + H+ + Tetradecanoate (n-C14:0)  (periplasm)
   Genes: WP_014234243.1

103. Cardiolipin synthase (periplasmic, n-C14:1) (CLPNS141pp)
   2 Phosphatidylglycerol (ditetradec-7-enoyl, n-C14:1) ⇌ Cardiolipin (tetratetradec-7-enoyl, n-C14:1) + Glycerol  (periplasm)
   Genes: WP_014231527.1 or WP_014233632.1

104. Cardiolipin hydrolase (periplasm, n-C14:1) (CLPNH141pp)
   Cardiolipin (tetratetradec-7-enoyl, n-C14:1) + H2O → H+ + 1,2-ditetradec-7-enoyl-sn-glycerol 3-phosphate + Phosphatidylglycerol (ditetradec-7-enoyl, n-C14:1)  (periplasm)

105. Phospholipase A2 (phosphatidate, n-C14:1) (periplasm) (PLIPA2A141pp), EC 3.1.1.4
   H2O + 1,2-ditetradec-7-enoyl-sn-glycerol 3-phosphate → 1-tetradec-7-enoyl-sn-glycerol 3-phosphate + H+ + Tetradecenoate (n-C14:1)  (periplasm)

106. Lysophospholipase L1 (2-acylglycerophosphotidate, n-C14:1) (periplasm) (LPLIPAL1A141pp), EC 3.1.1.5
   1-tetradec-7-enoyl-sn-glycerol 3-phosphate + H2O → Glycerol 3-phosphate + H+ + Tetradecenoate (n-C14:1)  (periplasm)
   Genes: WP_014234243.1

107. Cardiolipin synthase (periplasmic, n-C16:0) (CLPNS160pp)
   2 Phosphatidylglycerol (dihexadecanoyl, n-C16:0) ⇌ Cardiolipin (tetrahexadecanoyl, n-C16:0) + Glycerol  (periplasm)
   Genes: WP_014231527.1 or WP_014233632.1

108. Cardiolipin hydrolase (periplasm, n-C16:0) (CLPNH160pp)
   Cardiolipin (tetrahexadecanoyl, n-C16:0) + H2O → H+ + 1,2-dihexadecanoyl-sn-glycerol 3-phosphate + Phosphatidylglycerol (dihexadecanoyl, n-C16:0)  (periplasm)

109. Phospholipase A2 (phosphatidate, n-C16:0) (periplasm) (PLIPA2A160pp), EC 3.1.1.4
   H2O + 1,2-dihexadecanoyl-sn-glycerol 3-phosphate → 1-hexadecanoyl-sn-glycerol 3-phosphate + H+ + Hexadecanoate (n-C16:0)  (periplasm)

110. Lysophospholipase L1 (2-acylglycerophosphotidate, n-C16:0) (periplasm) (LPLIPAL1A160pp), EC 3.1.1.5
   1-hexadecanoyl-sn-glycerol 3-phosphate + H2O → Glycerol 3-phosphate + H+ + Hexadecanoate (n-C16:0)  (periplasm)
   Genes: WP_014234243.1

111. Cardiolipin synthase (periplasmic, n-C16:1) (CLPNS161pp)
   2 Phosphatidylglycerol (dihexadec-9-enoyl, n-C16:1) ⇌ Cardiolipin (tetrahexadec-9-enoyl, n-C16:1) + Glycerol  (periplasm)
   Genes: WP_014231527.1 or WP_014233632.1

112. Cardiolipin hydrolase (periplasm, n-C16:1) (CLPNH161pp)
   Cardiolipin (tetrahexadec-9-enoyl, n-C16:1) + H2O → H+ + 1,2-dihexadec-9-enoyl-sn-glycerol 3-phosphate + Phosphatidylglycerol (dihexadec-9-enoyl, n-C16:1)  (periplasm)

113. Phosphatidate phosphatase (periplasmic, n-C16:1) (PAPA161pp)
   H2O + 1,2-dihexadec-9-enoyl-sn-glycerol 3-phosphate → 1,2-Diacyl-sn-glycerol (dihexadec-9-enoyl, n-C16:1) + Phosphate  (periplasm)
   Genes: WP_024372613.1

114. Phospholipase A2 (phosphatidate, n-C16:1) (periplasm) (PLIPA2A161pp)
   H2O + 1,2-dihexadec-9-enoyl-sn-glycerol 3-phosphate → 1-hexadec-9-enoyl-sn-glycerol 3-phosphate + H+ + Hexadecenoate (n-C16:1)  (periplasm)

115. Lysophospholipase L1 (2-acylglycerophosphotidate, n-C16:1) (periplasm) (LPLIPAL1A161pp)
   1-hexadec-9-enoyl-sn-glycerol 3-phosphate + H2O → Glycerol 3-phosphate + H+ + Hexadecenoate (n-C16:1)  (periplasm)
   Genes: WP_014234243.1

116. Cardiolipin synthase (periplasmic, n-C18:0) (CLPNS180pp)
   2 Phosphatidylglycerol (dioctadecanoyl, n-C18:0) ⇌ Cardiolipin (tetraoctadecanoyl, n-C18:0) + Glycerol  (periplasm)
   Genes: WP_014231527.1 or WP_014233632.1

117. Cardiolipin hydrolase (periplasm, n-C18:0) (CLPNH180pp)
   Cardiolipin (tetraoctadecanoyl, n-C18:0) + H2O → H+ + 1,2-dioctadecanoyl-sn-glycerol 3-phosphate + Phosphatidylglycerol (dioctadecanoyl, n-C18:0)  (periplasm)

118. Phospholipase A2 (phosphatidate, n-C18:0) (periplasm) (PLIPA2A180pp), EC 3.1.1.4
   H2O + 1,2-dioctadecanoyl-sn-glycerol 3-phosphate → 1-octadecanoyl-sn-glycerol 3-phosphate + H+ + Octadecanoate (n-C18:0)  (periplasm)

119. Lysophospholipase L1 (2-acylglycerophosphotidate, n-C18:0) (periplasm) (LPLIPAL1A180pp), EC 3.1.1.5
   1-octadecanoyl-sn-glycerol 3-phosphate + H2O → Glycerol 3-phosphate + H+ + Octadecanoate (n-C18:0)  (periplasm)
   Genes: WP_014234243.1

120. Cardiolipin synthase (periplasmic, n-C18:1) (CLPNS181pp)
   2 Phosphatidylglycerol (dioctadec-11-enoyl, n-C18:1) ⇌ Cardiolipin (tetraoctadec-11-enoyl, n-C18:1) + Glycerol  (periplasm)
   Genes: WP_014231527.1 or WP_014233632.1

121. Cardiolipin hydrolase (periplasm, n-C18:1) (CLPNH181pp)
   Cardiolipin (tetraoctadec-11-enoyl, n-C18:1) + H2O → H+ + 1,2-dioctadec-11-enoyl-sn-glycerol 3-phosphate + Phosphatidylglycerol (dioctadec-11-enoyl, n-C18:1)  (periplasm)

122. Phosphatidate phosphatase (periplasmic, n-C18:1) (PAPA181pp)
   H2O + 1,2-dioctadec-11-enoyl-sn-glycerol 3-phosphate → 1,2-Diacyl-sn-glycerol (dioctadec-11-enoyl, n-C18:1) + Phosphate  (periplasm)
   Genes: WP_024372613.1

123. Phospholipase A2 (phosphatidate, n-C18:1) (periplasm) (PLIPA2A181pp)
   H2O + 1,2-dioctadec-11-enoyl-sn-glycerol 3-phosphate → 1-octadec-11-enoyl-sn-glycerol 3-phosphate + H+ + Octadecenoate (n-C18:1)  (periplasm)

124. Lysophospholipase L1 (2-acylglycerophosphotidate, n-C18:1) (periplasm) (LPLIPAL1A181pp)
   1-octadec-11-enoyl-sn-glycerol 3-phosphate + H2O → Glycerol 3-phosphate + H+ + Octadecenoate (n-C18:1)  (periplasm)
   Genes: WP_014234243.1

125. Glycerophosphodiester phosphodiesterase (Glycerophosphoinositol) (GPDDA5), EC 3.1.4.44
   Sn-Glycero-3-phospho-1-inositol + H2O → Glycerol 3-phosphate + H+ + Myo-Inositol  (cytosol)
   Genes: WP_020334316.1 or WP_024373029.1

126. Glycerophosphodiester phosphodiesterase (Glycerophosphoinositol) (GPDDA5pp), EC 3.1.4.44
   Sn-Glycero-3-phospho-1-inositol + H2O → Glycerol 3-phosphate + H+ + Myo-Inositol  (periplasm)
   Genes: WP_020334316.1

127. Lysophospholipase L2 (2-acylglycerophosphoethanolamine, n-C16:0) (LPLIPAL2E160), EC 3.1.1.5
   2-Acyl-sn-glycero-3-phosphoethanolamine (n-C16:0) + H2O → Sn-Glycero-3-phosphoethanolamine + H+ + Hexadecanoate (n-C16:0)  (cytosol)
   Genes: WP_020334054.1

128. Glycerophosphodiester phosphodiesterase (Glycerophosphoethanolamine) (GPDDA2), EC 3.1.4.46
   Sn-Glycero-3-phosphoethanolamine + H2O → Ethanolamine + Glycerol 3-phosphate + H+  (cytosol)
   Genes: WP_020334316.1 or WP_024373029.1

129. Lysophospholipase L2 (2-acylglycerophosphoethanolamine, n-C16:1) (LPLIPAL2E161)
   2-Acyl-sn-glycero-3-phosphoethanolamine (n-C16:1) + H2O → Sn-Glycero-3-phosphoethanolamine + H+ + Hexadecenoate (n-C16:1)  (cytosol)
   Genes: WP_020334054.1

130. Lysophospholipase L2 (2-acylglycerophosphoethanolamine, n-C18:0) (LPLIPAL2E180), EC 3.1.1.5
   2-Acyl-sn-glycero-3-phosphoethanolamine (n-C18:0) + H2O → Sn-Glycero-3-phosphoethanolamine + H+ + Octadecanoate (n-C18:0)  (cytosol)
   Genes: WP_020334054.1

131. Phosphatidylglycerol phosphate phosphatase (periplasm, n-C14:0) (PGPP120pp), EC 3.1.3.27
   H2O + Phosphatidylglycerophosphate (didodecanoyl, n-C12:0) → Phosphatidylglycerol (didodecanoyl, n-C12:0) + Phosphate  (periplasm)
   Genes: WP_020333702.1 or WP_024372613.1

132. Phosphatidylglycerol phosphate phosphatase (periplasm, n-C14:0) (PGPP140pp)
   H2O + Phosphatidylglycerophosphate (ditetradecanoyl, n-C14:0) → Phosphatidylglycerol (ditetradecanoyl, n-C14:0) + Phosphate  (periplasm)
   Genes: WP_020333702.1 or WP_024372613.1

133. Phosphatidylglycerol phosphate phosphatase (periplasm, n-C14:1) (PGPP141pp)
   H2O + Phosphatidylglycerophosphate (ditetradec-7-enoyl, n-C14:1) → Phosphatidylglycerol (ditetradec-7-enoyl, n-C14:1) + Phosphate  (periplasm)
   Genes: WP_020333702.1 or WP_024372613.1

134. Phosphatidylglycerol phosphate phosphatase (periplasm, n-C16:0) (PGPP160pp), EC 3.1.3.27
   H2O + Phosphatidylglycerophosphate (dihexadecanoyl, n-C16:0) → Phosphatidylglycerol (dihexadecanoyl, n-C16:0) + Phosphate  (periplasm)
   Genes: WP_020333702.1 or WP_024372613.1

135. Phosphatidylglycerol phosphate phosphatase (periplasm, n-C16:1) (PGPP161pp), EC 3.1.3.27
   H2O + Phosphatidylglycerophosphate (dihexadec-9-enoyl, n-C16:1) → Phosphatidylglycerol (dihexadec-9-enoyl, n-C16:1) + Phosphate  (periplasm)
   Genes: WP_020333702.1 or WP_024372613.1

136. Phosphatidylglycerol phosphate phosphatase (periplasm, n-C18:0) (PGPP180pp), EC 3.1.3.27
   H2O + Phosphatidylglycerophosphate (dioctadecanoyl, n-C18:0) → Phosphatidylglycerol (dioctadecanoyl, n-C18:0) + Phosphate  (periplasm)
   Genes: WP_020333702.1 or WP_024372613.1

137. Phosphatidylglycerol phosphate phosphatase (periplasm, n-C18:1) (PGPP181pp), EC 3.1.3.27
   H2O + Phosphatidylglycerophosphate (dioctadec-11-enoyl, n-C18:1) → Phosphatidylglycerol (dioctadec-11-enoyl, n-C18:1) + Phosphate  (periplasm)
   Genes: WP_020333702.1 or WP_024372613.1

138. Phospholipase A1 (phosphatidylethanolamine, n-C16:1) (periplasm) (PLIPA1E161pp)
   H2O + Phosphatidylethanolamine (dihexadec-9enoyl, n-C16:1) → 2-Acyl-sn-glycero-3-phosphoethanolamine (n-C16:1) + H+ + Hexadecenoate (n-C16:1)  (periplasm)

139. Phospholipase A2 (phosphatidylethanolamine, n-C12:0) (periplasm) (PLIPA2E120pp)
   H2O + Phosphatidylethanolamine (didodecanoyl, n-C12:0) → 1-Acyl-sn-glycero-3-phosphoethanolamine (n-C12:0) + Dodecanoate (n-C12:0) + H+  (periplasm)

140. Lysophospholipase L1 (2-acylglycerophosphoethanolamine, n-C12:0) (periplasm) (LPLIPAL1E120pp)
   1-Acyl-sn-glycero-3-phosphoethanolamine (n-C12:0) + H2O → Dodecanoate (n-C12:0) + Sn-Glycero-3-phosphoethanolamine + H+  (periplasm)
   Genes: WP_014234243.1

141. Glycerophosphodiester phosphodiesterase (Glycerophosphoethanolamine) (GPDDA2pp), EC 3.1.4.46
   Sn-Glycero-3-phosphoethanolamine + H2O → Ethanolamine + Glycerol 3-phosphate + H+  (periplasm)
   Genes: WP_020334316.1

142. Phospholipase A2 (phosphatidylethanolamine, n-C14:0) (periplasm) (PLIPA2E140pp)
   H2O + Phosphatidylethanolamine (ditetradecanoyl, n-C14:0) → 1-Acyl-sn-glycero-3-phosphoethanolamine (n-C14:0) + H+ + Tetradecanoate (n-C14:0)  (periplasm)

143. Lysophospholipase L1 (2-acylglycerophosphoethanolamine, n-C14:0) (periplasm) (LPLIPAL1E140pp)
   1-Acyl-sn-glycero-3-phosphoethanolamine (n-C14:0) + H2O → Sn-Glycero-3-phosphoethanolamine + H+ + Tetradecanoate (n-C14:0)  (periplasm)
   Genes: WP_014234243.1

144. Phospholipase A2 (phosphatidylethanolamine, n-C14:1) (periplasm) (PLIPA2E141pp)
   H2O + Phosphatidylethanolamine (ditetradec-7-enoyl, n-C14:1) → 1-Acyl-sn-glycero-3-phosphoethanolamine (n-C14:1) + H+ + Tetradecenoate (n-C14:1)  (periplasm)

145. Lysophospholipase L1 (2-acylglycerophosphoethanolamine, n-C14:1) (periplasm) (LPLIPAL1E141pp)
   1-Acyl-sn-glycero-3-phosphoethanolamine (n-C14:1) + H2O → Sn-Glycero-3-phosphoethanolamine + H+ + Tetradecenoate (n-C14:1)  (periplasm)
   Genes: WP_014234243.1

146. Phospholipase A2 (phosphatidylethanolamine, n-C16:0) (periplasm) (PLIPA2E160pp)
   H2O + Phosphatidylethanolamine (dihexadecanoyl, n-C16:0) → 1-Acyl-sn-glycero-3-phosphoethanolamine (n-C16:0) + H+ + Hexadecanoate (n-C16:0)  (periplasm)

147. Lysophospholipase L1 (2-acylglycerophosphoethanolamine, n-C16:0) (periplasm) (LPLIPAL1E160pp)
   1-Acyl-sn-glycero-3-phosphoethanolamine (n-C16:0) + H2O → Sn-Glycero-3-phosphoethanolamine + H+ + Hexadecanoate (n-C16:0)  (periplasm)
   Genes: WP_014234243.1

148. Phospholipase A2 (phosphatidylethanolamine, n-C18:0) (periplasm) (PLIPA2E180pp)
   H2O + Phosphatidylethanolamine (dioctadecanoyl, n-C18:0) → 1-Acyl-sn-glycero-3-phosphoethanolamine (n-C18:0) + H+ + Octadecanoate (n-C18:0)  (periplasm)

149. Lysophospholipase L1 (2-acylglycerophosphoethanolamine, n-C18:0) (periplasm) (LPLIPAL1E180pp)
   1-Acyl-sn-glycero-3-phosphoethanolamine (n-C18:0) + H2O → Sn-Glycero-3-phosphoethanolamine + H+ + Octadecanoate (n-C18:0)  (periplasm)
   Genes: WP_014234243.1

150. Phospholipase A2 (phosphatidylethanolamine, n-C18:1) (periplasm) (PLIPA2E181pp)
   H2O + Phosphatidylethanolamine (dioctadec-11-enoyl, n-C18:1) → 1-Acyl-sn-glycero-3-phosphoethanolamine (n-C18:1) + H+ + Octadecenoate (n-C18:1)  (periplasm)

151. Lysophospholipase L1 (2-acylglycerophosphoethanolamine, n-C18:1) (periplasm) (LPLIPAL1E181pp)
   1-Acyl-sn-glycero-3-phosphoethanolamine (n-C18:1) + H2O → Sn-Glycero-3-phosphoethanolamine + H+ + Octadecenoate (n-C18:1)  (periplasm)
   Genes: WP_014234243.1